Protein neddylation in Candida tropicalis MYA-3404

Class: Protein modification. Proteins placed by automatic annotation (unreviewed entries).

Other members. Genes: CTRG_02677 (C5M8F5), CTRG_02993 (C5M9C1)
